L-lysine degradation via saccharopine pathway in Vireo altiloquus

Class: Amino-acid degradation. Proteins placed by automatic annotation (unreviewed entries).

Sub-pathway: glutaryl-CoA from L-lysine
Step 1 of 6: saccharopine dehydrogenase (NAD(+), L-glutamate-forming) (EC 1.5.1.9); saccharopine dehydrogenase (NADP(+), L-lysine-forming) (EC 1.5.1.8). Genes: Aass (VIRALT_R05782, A0A7K5LAQ2)
  L-saccharopine + NAD(+) + H2O = (S)-2-amino-6-oxohexanoate + L-glutamate + NADH + H(+) [RHEA:24520]
  L-saccharopine + NADP(+) + H2O = L-lysine + 2-oxoglutarate + NADPH + H(+) [RHEA:19373]

Not placed at a step:
Other members. Genes: Dlst (VIRALT_R01742, A0A7K5LG50)
